Base excision repair - Photorhabdus akhurstii
KEGG pathway pakh03410
Organism: Photorhabdus akhurstii (Prokaryotes > Bacteria > Enterobacteria > Photorhabdus)
Genes are placed on KEGG's reference pathway by orthology. The organism may not use every step.
Class: Genetic Information Processing > Replication and repair

[Genes]
* B0X70_12225: endonuclease III [K10773; EC 3.2.2.-, 4.2.99.18]
* B0X70_17255: uracil-DNA glycosylase [K03648; EC 3.2.2.27]
* B0X70_05890: A/G-specific adenine glycosylase [K03575; EC 3.2.2.31]
* B0X70_24825: DNA-formamidopyrimidine glycosylase [K10563; EC 3.2.2.23, 4.2.99.18]
* B0X70_00650: 3-methyladenine DNA glycosylase 2 [K01247; EC 3.2.2.21]
* B0X70_01325: DNA-3-methyladenine glycosidase [K01246; EC 3.2.2.20]
* B0X70_12935: exodeoxyribonuclease III [K01142; EC 3.1.11.2]
* B0X70_14605: deoxyribonuclease IV [K01151; EC 3.1.21.2]
* B0X70_01825: DNA polymerase I [K02335; EC 2.7.7.7]
* B0X70_17945: single-stranded-DNA-specific exonuclease RecJ [K07462; EC 3.1.-.-]
* B0X70_01300: DNA ligase
* ligA (B0X70_07105): DNA ligase (NAD(+)) LigA [K01972; EC 6.5.1.2]
